Thymidylate biosynthesis in Candidatus Berkelbacteria bacterium

Genome GCA_016432565.1 (Other_Bacteria); 3 of 7 orthologous groups present.

- Dut, dUTP pyrophosphatase (dUTPase) (COG0756; EC 3.6.1.23): HZB70_04185 (QQG49965.1, 145 aa)
  dUTP + H2O = dUMP + diphosphate + H(+)
- ThyX, Thymidylate synthase, FAD-dependent (COG1351; EC 2.1.1.148): HZB70_02415 (QQG49632.1, 542 aa)
  dUMP + (6R)-5,10-methylene-5,6,7,8-tetrahydrofolate + NADPH + H(+) = dTMP + (6S)-5,6,7,8-tetrahydrofolate + NADP(+)
- Tmk, Thymidylate kinase (COG0125; EC 2.7.4.9): HZB70_02410 (QQG49631.1, 242 aa)
  dTMP + ATP = dTDP + ADP
Not found in this genome: NrdD (COG1328), Dcd (COG0717), Dut2 (COG4508), ThyA (COG0207)
